Organism: Desulfofundulus thermosubterraneus DSM 16057. Proteins placed by automatic annotation (unreviewed entries).

Member: tRNA-guanosine(34) preQ1 transglycosylase (EC 2.4.2.29). Genes: tgt (SAMN02745219_01928, A0A1M6H7G1)
  7-aminomethyl-7-carbaguanine + guanosine(34) in tRNA = 7-aminomethyl-7-carbaguanosine(34) in tRNA + guanine [RHEA:24104]
Member: S-adenosylmethionine:tRNA ribosyltransferase-isomerase (EC 2.4.99.17). Genes: queA (SAMN02745219_01927, A0A1M6H7H7)
  7-aminomethyl-7-carbaguanosine(34) in tRNA + S-adenosyl-L-methionine = epoxyqueuosine(34) in tRNA + adenine + L-methionine + 2 H(+) [RHEA:32155]
Member: epoxyqueuosine reductase (EC 1.17.99.6). Genes: queH (SAMN02745219_01924, A0A1M6H779)
  epoxyqueuosine(34) in tRNA + AH2 = queuosine(34) in tRNA + A + H2O [RHEA:32159]

Pathway: tRNA-queuosine biosynthesis (trna modification) in Desulfofundulus thermosubterraneus DSM 16057.
